Methylamine degradation in Paraplanobispora siamensis

Class: One-carbon metabolism. Proteins placed by automatic annotation (unreviewed entries).

Other members. Genes: Psi01_58390 (A0A8J3WLE9), Psi01_56150 (A0A8J3WMT8)
